gw1.8.144.1 targets
Ostreococcus sp, PlantRegMap

Method: promoter scan with the factor's binding motif, no further support

Genes with the motif in their promoter (149):
fgenesh1_pm.chr_8_#_23 e_gw1.8.3.1 e_gw1.8.830.1 e_gw1.14.63.1 gw1.17.383.1 fgenesh1_pg.chr_4_#_16 e_gw1.4.6.1 gw1.9.592.1 e_gw1.11.370.1 EuGene.0600010042 e_gw1.8.504.1 e_gw1.16.421.1 EuGene.0100010565 gw1.8.175.1 fgenesh1_kg.chr_16_#_19_#_CBPU_CBPX_CBPY_0_0_CBPX503.b1 fgenesh1_pg.chr_4_#_233 e_gw1.17.227.1 fgenesh1_pm.chr_7_#_303 e_gw1.5.243.1 fgenesh1_pm.chr_2_#_89 gw1.19.109.1 e_gw1.6.232.1 e_gw1.2.265.1 fgenesh1_pg.chr_19_#_63 gw1.16.580.1
e_gw1.11.87.1 e_gw1.11.284.1 e_gw1.5.543.1 EuGene.0100010024 fgenesh1_pm.chr_10_#_93 fgenesh1_pm.chr_13_#_153 EuGene.0800010223 gw1.2.911.1 e_gw1.6.1162.1 e_gw1.13.122.1 EuGene.0900010435 e_gw1.8.618.1 fgenesh1_pm.chr_3_#_69 EuGene.0900010105 fgenesh1_pg.chr_9_#_19 gw1.12.336.1 EuGene.0600010046 fgenesh1_kg.chr_6_#_76_#_CBPU_CBPX_CBPY_128_2 EuGene.1000010239 EuGene.0600010252 e_gw1.4.639.1 e_gw1.6.1445.1 e_gw1.2.794.1 EuGene.1900010013 e_gw1.16.494.1
EuGene.1900010012 e_gw1.11.421.1 e_gw1.1.1189.1 EuGene.0900010248 gw1.2.559.1 EuGene.0200010215 EuGene.0400010067 e_gw1.6.1503.1 e_gw1.12.473.1 e_gw1.7.153.1 fgenesh1_pm.chr_10_#_38 fgenesh1_pm.chr_5_#_300 e_gw1.20.246.1 EuGene.1100010329 e_gw1.5.148.1 e_gw1.9.884.1 fgenesh1_pm.chr_15_#_50 EuGene.1400010332 e_gw1.1.462.1 EuGene.1500010082 gw1.19.208.1 gw1.2.900.1 e_gw1.17.505.1 EuGene.1600010102 EuGene.0200010160
e_gw1.3.176.1 e_gw1.15.139.1 fgenesh1_pm.chr_7_#_321 fgenesh1_pg.chr_11_#_128 e_gw1.12.351.1 e_gw1.10.566.1 gw1.11.975.1 EuGene.1500010094 gw1.1.943.1 e_gw1.6.501.1 fgenesh1_pm.chr_11_#_128 fgenesh1_pg.chr_4_#_277 fgenesh1_pm.chr_4_#_245 e_gw1.13.332.1 e_gw1.2.1013.1 e_gw1.2.753.1 fgenesh1_pm.chr_10_#_37 EuGene.0700010423 e_gw1.6.810.1 gw1.11.492.1 fgenesh1_pm.chr_1_#_275 e_gw1.10.569.1 EuGene.0500010345 EuGene.0600010748 e_gw1.6.33.1
fgenesh1_pm.chr_20_#_52 EuGene.0100010394 EuGene.0600010603 gw1.11.948.1 EuGene.1800010040 e_gw1.2.955.1 EuGene.0200010030 gw1.2.1023.1 fgenesh1_pg.chr_9_#_178 e_gw1.2.482.1 fgenesh1_pg.chr_7_#_303 e_gw1.6.1164.1 e_gw1.7.388.1 e_gw1.20.182.1 e_gw1.6.653.1 EuGene.0600010045 e_gw1.20.338.1 fgenesh1_pm.chr_3_#_108 fgenesh1_pg.chr_9_#_110 fgenesh1_pm.chr_9_#_465 gw1.9.584.1 fgenesh1_pm.chr_9_#_235 e_gw1.16.162.1 EuGene.1400010141 fgenesh1_pm.chr_2_#_323
gw1.2.593.1 fgenesh1_pm.chr_8_#_53 gw1.9.735.1 e_gw1.1.821.1 e_gw1.5.878.1 fgenesh1_pm.chr_6_#_108 gw1.2.973.1 e_gw1.20.616.1 EuGene.1400010051 EuGene.0400010388 fgenesh1_pm.chr_1_#_442 e_gw1.6.802.1 EuGene.2000010267 fgenesh1_pm.chr_1_#_380 e_gw1.7.853.1 e_gw1.5.117.1 EuGene.1400010244 e_gw1.15.194.1 e_gw1.20.472.1 e_gw1.9.1120.1 e_gw1.9.777.1 fgenesh1_pm.chr_11_#_48 fgenesh1_pg.chr_13_#_64 EuGene.1100010328
